Protein biosynthesis > ribosome biogenesis > large ribosomal subunit (LSU) > LSU proteome > component RPL7
Sequoiadendron giganteum, MapMan bin assignment (PLAZA 5.0)

Identifier: 17.1.2.1.5
Parent bin: Protein biosynthesis > ribosome biogenesis > large ribosomal subunit (LSU) > LSU proteome

Genes assigned to this bin (4):
SEGI_13203 SEGI_13849 SEGI_13736 SEGI_04990
